Glycerophospholipid metabolism in Carboxydocella thermautotrophica DSM 16521

Class: Membrane lipid metabolism. Proteins placed by automatic annotation (unreviewed entries).

Member: glycerol-3-phosphate dehydrogenase [NAD(P)(+)] (EC 1.1.1.94); glycerol-3-phosphate dehydrogenase (NAD(+)) (EC 1.1.1.8). Genes: gpsA (SAMN02745885_02195, A0A1T4RNG2)
  sn-glycerol 3-phosphate + NAD(+) = dihydroxyacetone phosphate + NADH + H(+) [RHEA:11092]
  sn-glycerol 3-phosphate + NADP(+) = dihydroxyacetone phosphate + NADPH + H(+) [RHEA:11096]
